Entner-Doudoroff pathway in Sandaracinobacter neustonicus

Class: Carbohydrate metabolism. Proteins placed by automatic annotation (unreviewed entries).

Member: phosphogluconate dehydratase (EC 4.2.1.12). Genes: edd (FJQ54_15180, A0A501XFE2)
  6-phospho-D-gluconate = 2-dehydro-3-deoxy-6-phospho-D-gluconate + H2O [RHEA:17277]
